Drug metabolism - other enzymes in unclassified Lachnospiraceae (metagenomic species pangenome msp_0863)
Subsystem of Gut microbiome atlas model msp_0863, a genome-scale metabolic model of unclassified Lachnospiraceae (metagenomic species pangenome msp_0863). It holds 9 reactions.
The model file names no subsystems; reactions are grouped by the subsystem or pathway that their identifiers have in BiGG, VMH, KEGG or MetaCyc, so a group may be only a fragment of its pathway.

1. 5'-deoxy-5-fluorocytidine aminohydrolase (rxn11749), EC 3.5.4.5
   NH3 + Doxifluridine => H2O + H+ + 5'-Deoxy-5-fluorocytidine  (cytosol)

2. alpha-fluoro-beta-ureidopropionic acid amidohydrolase (rxn11756), EC 3.5.1.6
   H2O + 2 H+ + 2-Fluoro-3-ureidopropionic acid => CO2 + NH3 + alpha-Fluoro-beta-alanine  (cytosol)

3. 5-fluorouridine monophosphate:diphosphate (rxn11759), EC 2.4.2.10
   PRPP + 5-FU => PPi + 5-Fluorouridine monophosphate  (cytosol)

4. ATP:5-fluorouridine 5'-phosphotransferase (rxn11760), EC 2.7.1.48
   ATP + 5-Fluorouridine <=> ADP + 5-Fluorouridine monophosphate  (cytosol)

5. 6-thioinosine 5'-monophosphate:diphosphate (rxn11765), EC 2.4.2.8
   PRPP + Mercaptopurine <=> PPi + 6-Thioinosine 5'-monophosphate  (cytosol)

6. 6-thioinosine 5'-monophosphate:NAD+ oxidoreductase (rxn11768), EC 1.1.1.205
   H2O + NAD + 6-Thioinosine 5'-monophosphate <=> NADH + H+ + 6-Thioxanthine 5'-monophosphate  (cytosol)

7. 6-methylthiopurine 5'-monophosphate ribonucleotide:diphosphate (rxn11766), EC 2.4.2.8
   PRPP + 6-Methylmercaptopurine => PPi + 6-Methylthioinosine-5'-monophosphate  (cytosol)

8. 6-thioguanosine monophosphate:diphosphate (rxn11773), EC 2.4.2.8
   PRPP + Thioguanine <=> PPi + 6-Thioguanosine monophosphate  (cytosol)

9. 6-thioxanthine 5'-monophosphate:L-glutamine amido-ligase (rxn11772), EC 6.3.5.2
   PPi + AMP + L-Glutamate + H+ + 6-Thioguanosine monophosphate => H2O + ATP + L-Glutamine + 6-Thioxanthine 5'-monophosphate  (cytosol)